Pathway: Lysine degradation - Gymnogyps californianus (California condor)
KEGG pathway gcl00310
Organism: Gymnogyps californianus (California condor) (Eukaryotes > Animals > Birds > Accipitriformes)
Genes are placed on KEGG's reference pathway by orthology. The organism may not use every step.
Class: Metabolism > Amino acid metabolism

Lysine degradation, lysine => saccharopine => acetoacetyl-CoA (module M00032, partly present)
1. L-Lysine => N6-(L-1,3-Dicarboxypropyl)-L-lysine. N6-(L-1,3-Dicarboxypropyl)-L-lysine + NADP+ + H2O <=> L-Lysine + 2-Oxoglutarate + NADPH + H+ (R00716, EC 1.5.1.8). Catalysed by alpha-aminoadipic semialdehyde synthase: AASS (127014004).
2. N6-(L-1,3-Dicarboxypropyl)-L-lysine <=> L-2-Aminoadipate 6-semialdehyde. N6-(L-1,3-Dicarboxypropyl)-L-lysine + NAD+ + H2O <=> L-Glutamate + L-2-Aminoadipate 6-semialdehyde + NADH + H+ (R02313, EC 1.5.1.9). Catalysed by alpha-aminoadipic semialdehyde synthase: AASS.
3. L-2-Aminoadipate 6-semialdehyde => L-2-Aminoadipate. L-2-Aminoadipate 6-semialdehyde + NAD+ + H2O <=> L-2-Aminoadipate + NADH + H+ (R03102, EC 1.2.1.31). Catalysed by aldehyde dehydrogenase family 7 member A1: ALDH7A1 (127027362). Alternatively: L-2-Aminoadipate 6-semialdehyde + NADP+ + H2O <=> L-2-Aminoadipate + NADPH + H+ (R03103, EC 1.2.1.31). Catalysed by aldehyde dehydrogenase family 7 member A1: ALDH7A1.
4. L-2-Aminoadipate <=> 2-Oxoadipate. L-2-Aminoadipate + 2-Oxoglutarate <=> 2-Oxoadipate + L-Glutamate (R01939, EC 2.6.1.39). Catalysed by kynurenine/2-aminoadipate aminotransferase: AADAT (127015635).
5. 2-Oxoadipate + Enzyme N6-(lipoyl)lysine => [Dihydrolipoyllysine-residue succinyltransferase] S-glutaryldihydrolipoyllysine. 2-Oxoadipate + Enzyme N6-(lipoyl)lysine <=> [Dihydrolipoyllysine-residue succinyltransferase] S-glutaryldihydrolipoyllysine + CO2 (R01940, EC 1.2.4.-). Catalysed by 2-oxoadipate dehydrogenase E1 component: DHTKD1 (127017884). Alternatively: 2-Oxoadipate + Thiamin diphosphate <=> 4-Carboxy-1-hydroxybutyryl-ThPP + CO2 (R13166, EC 1.2.4.-). Catalysed by 2-oxoadipate dehydrogenase E1 component: DHTKD1. Then: 4-Carboxy-1-hydroxybutyryl-ThPP + Enzyme N6-(lipoyl)lysine <=> [Dihydrolipoyllysine-residue succinyltransferase] S-glutaryldihydrolipoyllysine + Thiamin diphosphate (R13167, EC 1.2.4.-). Catalysed by 2-oxoadipate dehydrogenase E1 component: DHTKD1.
6. [Dihydrolipoyllysine-residue succinyltransferase] S-glutaryldihydrolipoyllysine => Glutaryl-CoA. Glutaryl-CoA + Enzyme N6-(dihydrolipoyl)lysine <=> CoA + [Dihydrolipoyllysine-residue succinyltransferase] S-glutaryldihydrolipoyllysine (R02571, EC 2.3.1.61). Catalysed by 2-oxoglutarate dehydrogenase E2 component (dihydrolipoamide succinyltransferase): DLST (127016933).
  Alternative to steps 5-6: 2-Oxoadipate => Glutaryl-CoA. 2-Oxoadipate + CoA + NAD+ <=> Glutaryl-CoA + CO2 + NADH + H+ (R01933, EC 1.2.1.-). Catalysed by dihydrolipoyl dehydrogenase: DLD (127029585); 2-oxoglutarate dehydrogenase E2 component (dihydrolipoamide succinyltransferase): DLST; 2-oxoadipate dehydrogenase E1 component: DHTKD1.
7. New starting compound: Enzyme N6-(dihydrolipoyl)lysine => Enzyme N6-(lipoyl)lysine. Enzyme N6-(dihydrolipoyl)lysine + NAD+ <=> Enzyme N6-(lipoyl)lysine + NADH + H+ (R07618, EC 1.8.1.4). Catalysed by dihydrolipoyl dehydrogenase: DLD.
8. From the product of step 6: Glutaryl-CoA => Crotonoyl-CoA. Reaction R02488. No gene is listed for this step.
9. Crotonoyl-CoA => (S)-3-Hydroxybutanoyl-CoA. (S)-3-Hydroxybutanoyl-CoA <=> Crotonoyl-CoA + H2O (R03026, EC 4.2.1.17). Catalysed by enoyl-CoA hydratase: ECHS1 (127017821); enoyl-CoA hydratase / 3-hydroxyacyl-CoA dehydrogenase / 3,2-trans-enoyl-CoA isomerase: EHHADH (127020128); enoyl-CoA hydratase / long-chain 3-hydroxyacyl-CoA dehydrogenase: HADHA (127014690).
10. (S)-3-Hydroxybutanoyl-CoA <=> Acetoacetyl-CoA. (S)-3-Hydroxybutanoyl-CoA + NAD+ <=> Acetoacetyl-CoA + NADH + H+ (R01975, EC 1.1.1.35). Catalysed by 3-hydroxyacyl-CoA dehydrogenase: HADH (127015866); enoyl-CoA hydratase / 3-hydroxyacyl-CoA dehydrogenase / 3,2-trans-enoyl-CoA isomerase: EHHADH.

Further reactions
  Acetoacetyl-CoA => Acetyl-CoA. 2 Acetyl-CoA <=> CoA + Acetoacetyl-CoA (R00238, EC 2.3.1.9). Catalysed by acetyl-CoA C-acetyltransferase: ACAT2 (127014337), ACAT1 (127018520).
  L-Pipecolate => (S)-2,3,4,5-Tetrahydropyridine-2-carboxylate. L-Pipecolate + Oxygen <=> (S)-2,3,4,5-Tetrahydropyridine-2-carboxylate + Hydrogen peroxide (R02204, EC 1.5.3.7). Catalysed by sarcosine oxidase / L-pipecolate oxidase: PIPOX (127024512).
  Protein lysine => Procollagen 5-hydroxy-L-lysine. Protein lysine + 2-Oxoglutarate + Oxygen <=> Procollagen 5-hydroxy-L-lysine + Succinate + CO2 (R03376, EC 1.14.11.4). Catalysed by procollagen-lysine,2-oxoglutarate 5-dioxygenase 1: PLOD1 (127024756); procollagen-lysine,2-oxoglutarate 5-dioxygenase 2: PLOD2 (127019974).
  Procollagen 5-hydroxy-L-lysine => 5-(D-Galactosyloxy)-L-lysine-procollagen. UDP-alpha-D-galactose + Procollagen 5-hydroxy-L-lysine <=> UDP + 5-(D-Galactosyloxy)-L-lysine-procollagen (R03380, EC 2.4.1.50). Catalysed by collagen beta-1,O-galactosyltransferase: COLGALT2 (127018940).
  L-Hydroxylysine => 5-Phosphooxy-L-lysine. GTP + L-Hydroxylysine <=> GDP + 5-Phosphooxy-L-lysine (R03378, EC 2.7.1.81). Catalysed by hydroxylysine kinase: HYKK (127020685).
  5-Phosphooxy-L-lysine => L-2-Aminoadipate 6-semialdehyde. 5-Phosphooxy-L-lysine + H2O <=> L-2-Aminoadipate 6-semialdehyde + Ammonia + Orthophosphate (R10270, EC 4.2.3.134). Catalysed by 5-phosphonooxy-L-lysine phospho-lyase: PHYKPL (127021929).
  Protein lysine => Protein N6-methyl-L-lysine. Protein lysine + S-Adenosyl-L-methionine <=> Protein N6-methyl-L-lysine + S-Adenosyl-L-homocysteine (R03875, EC 2.1.1.354, 2.1.1.355, 2.1.1.356, 2.1.1.357, 2.1.1.359, 2.1.1.360, 2.1.1.361, 2.1.1.364, 2.1.1.367, 2.1.1.370, 2.1.1.371, 2.1.1.60). Catalysed by [histone H3]-lysine9 N-methyltransferase (ecotropic virus integration site 1 protein): MECOM (127020044); [histone H3]-lysine4 N-trimethyltransferase ASH1L: ASH1L (127027048); [histone H3]-lysine4 N-trimethyltransferase MLL1: KMT2A (127025791); [histone H3]-lysine4 N-trimethyltransferase MLL3: KMT2C (127012902); [histone H3]-lysine4 N-trimethyltransferase MLL5: KMT2E (127026814); [histone H3]-lysine9 N-trimethyltransferase SUV39H: SUV39H2 (127013323), SUV39H1 (127028025); [histone H3]-lysine9 N-trimethyltransferase EHMT: EHMT1 (127023620); [histone H3]-lysine4 N-trimethyltransferase SETD1: SETD1B (127022697); [histone H3]-lysine36 N-trimethyltransferase: SETD2 (127012720); [histone H3]-lysine36 N-dimethyltransferase NSD2: NSD2 (127016259); [histone H3]-lysine4 N-dimethyltransferase / [histone H3]-lysine27 N-dimethyltransferase: NSD3 (127025407); [histone H3]-lysine4/36 N-trimethyltransferase SMYD: SMYD3 (127015159), SMYD2 (127015167), SMYD1 (127015913); [histone H3]-lysine79 N-trimethyltransferase: DOT1L (127025623); [histone H4]-lysine20 N-methyltransferase SETD8: KMT5A (127023006); [histone H3]-lysine27 N-trimethyltransferase EZH2: EZH2 (127013221); [histone H3]-lysine4 N-methyltransferase: SETD7 (127015791); [histone H3]-lysine9 N-trimethyltransferase PRDM2: PRDM2 (127024665); [histone H3]-lysine36 N-dimethyltransferase SETMAR: 127021667; [histone H3]-lysine36 N-dimethyltransferase NSD1: NSD1 (127022004); [histone H3]-lysine27 N-trimethyltransferase EZH1: EZH1 (127026423); [histone H3]-lysine9 N-trimethyltransferase SETDB2: SETDB2 (127029514); calmodulin-lysine N-methyltransferase: CAMKMT (127014677); [histone H4]-lysine20 N-methyltransferase PRDM6: PRDM6 (127027726); [histone H3]-lysine9 N-methyltransferase: PRDM16 (127024906).
  Protein N6-methyl-L-lysine => Protein N6,N6-dimethyl-L-lysine. S-Adenosyl-L-methionine + Protein N6-methyl-L-lysine <=> S-Adenosyl-L-homocysteine + Protein N6,N6-dimethyl-L-lysine (R04866, EC 2.1.1.354, 2.1.1.355, 2.1.1.356, 2.1.1.357, 2.1.1.359, 2.1.1.360, 2.1.1.362, 2.1.1.370, 2.1.1.371, 2.1.1.60). Catalysed by [histone H3]-lysine4 N-trimethyltransferase ASH1L: ASH1L; [histone H3]-lysine4 N-trimethyltransferase MLL1: KMT2A; [histone H3]-lysine4 N-trimethyltransferase MLL3: KMT2C; [histone H3]-lysine4 N-trimethyltransferase MLL5: KMT2E; [histone H3]-lysine9 N-trimethyltransferase SUV39H: SUV39H2, SUV39H1; [histone H3]-lysine9 N-trimethyltransferase EHMT: EHMT1; [histone H3]-lysine4 N-trimethyltransferase SETD1: SETD1B; [histone H3]-lysine36 N-trimethyltransferase: SETD2; [histone H3]-lysine36 N-dimethyltransferase NSD2: NSD2; [histone H3]-lysine4 N-dimethyltransferase / [histone H3]-lysine27 N-dimethyltransferase: NSD3; [histone H3]-lysine4/36 N-trimethyltransferase SMYD: SMYD3, SMYD2, SMYD1; [histone H3]-lysine79 N-trimethyltransferase: DOT1L; [histone H4]-N-methyl-L-lysine20 N-methyltransferase: KMT5B (127017132); [histone H3]-lysine27 N-trimethyltransferase EZH2: EZH2; [histone H3]-lysine9 N-trimethyltransferase PRDM2: PRDM2; [histone H3]-lysine36 N-dimethyltransferase SETMAR: 127021667; [histone H3]-lysine36 N-dimethyltransferase NSD1: NSD1; [histone H3]-lysine27 N-trimethyltransferase EZH1: EZH1; [histone H3]-lysine9 N-trimethyltransferase SETDB2: SETDB2; calmodulin-lysine N-methyltransferase: CAMKMT.
  Protein N6,N6-dimethyl-L-lysine => Protein N6,N6,N6-trimethyl-L-lysine. S-Adenosyl-L-methionine + Protein N6,N6-dimethyl-L-lysine <=> S-Adenosyl-L-homocysteine + Protein N6,N6,N6-trimethyl-L-lysine (R04867, EC 2.1.1.354, 2.1.1.355, 2.1.1.356, 2.1.1.359, 2.1.1.360, 2.1.1.366, 2.1.1.60). Catalysed by [histone H3]-lysine4 N-trimethyltransferase ASH1L: ASH1L; [histone H3]-lysine4 N-trimethyltransferase MLL1: KMT2A; [histone H3]-lysine4 N-trimethyltransferase MLL3: KMT2C; [histone H3]-lysine4 N-trimethyltransferase MLL5: KMT2E; [histone H3]-lysine9 N-trimethyltransferase SUV39H: SUV39H2, SUV39H1; [histone H3]-lysine9 N-trimethyltransferase EHMT: EHMT1; [histone H3]-N6,N6-dimethyl-lysine9 N-methyltransferase: SETDB1 (127027051); [histone H3]-lysine4 N-trimethyltransferase SETD1: SETD1B; [histone H3]-lysine36 N-trimethyltransferase: SETD2; [histone H3]-lysine36 N-dimethyltransferase NSD2: NSD2; [histone H3]-lysine4 N-dimethyltransferase / [histone H3]-lysine27 N-dimethyltransferase: NSD3; [histone H3]-lysine4/36 N-trimethyltransferase SMYD: SMYD3, SMYD2, SMYD1; [histone H3]-lysine79 N-trimethyltransferase: DOT1L; [histone H3]-lysine27 N-trimethyltransferase EZH2: EZH2; [histone H3]-lysine9 N-trimethyltransferase PRDM2: PRDM2; [histone H3]-lysine36 N-dimethyltransferase NSD1: NSD1; [histone H3]-lysine27 N-trimethyltransferase EZH1: EZH1; [histone H3]-lysine9 N-trimethyltransferase SETDB2: SETDB2; calmodulin-lysine N-methyltransferase: CAMKMT.
  N6,N6,N6-Trimethyl-L-lysine => (3S)-3-Hydroxy-N6,N6,N6-trimethyl-L-lysine. N6,N6,N6-Trimethyl-L-lysine + 2-Oxoglutarate + Oxygen <=> (3S)-3-Hydroxy-N6,N6,N6-trimethyl-L-lysine + Succinate + CO2 (R03451, EC 1.14.11.8). Catalysed by trimethyllysine dioxygenase: TMLHE (127019448).
  4-Trimethylammoniobutanal => 4-Trimethylammoniobutanoate. 4-Trimethylammoniobutanal + NAD+ + H2O <=> 4-Trimethylammoniobutanoate + NADH + H+ (R03283, EC 1.2.1.3, 1.2.1.47). Catalysed by aldehyde dehydrogenase (NAD+): ALDH2 (127022745), 127024301, 127024302; aldehyde dehydrogenase family 9 member A1: ALDH9A1 (127018915); aldehyde dehydrogenase family 7 member A1: ALDH7A1.
  4-Trimethylammoniobutanoate => Carnitine. 4-Trimethylammoniobutanoate + 2-Oxoglutarate + Oxygen <=> Carnitine + Succinate + CO2 (R02397, EC 1.14.11.1). Catalysed by gamma-butyrobetaine dioxygenase: BBOX1 (127016810).
